Pathway: Naphthalene degradation - Comamonas antarctica
KEGG pathway aant00626
Organism: Comamonas antarctica (Prokaryotes > Bacteria > Betaproteobacteria > Comamonas)
Derived from the reference map by orthology, which does not show that the pathway is active here.
Class: Metabolism > Xenobiotics biodegradation and metabolism

Reactions:
1-Hydroxymethylnaphthalene => 1-Naphthaldehyde. 1-Hydroxymethylnaphthalene + NAD+ <=> 1-Naphthaldehyde + NADH + H+ (R06917, EC 1.1.1.1). Catalysed by S-(hydroxymethyl)glutathione dehydrogenase / alcohol dehydrogenase: HUK68_10400, HUK68_20905.
(2-Naphthyl)methanol => 2-Naphthaldehyde. (2-Naphthyl)methanol + NAD+ <=> 2-Naphthaldehyde + NADH + H+ (R06927, EC 1.1.1.1). Catalysed by S-(hydroxymethyl)glutathione dehydrogenase / alcohol dehydrogenase: HUK68_10400, HUK68_20905.
